# Solute transport > channels > MCU calcium uniporter complex > regulator component MICU

Organism: Arabidopsis thaliana
Source: MapMan bin assignment (PLAZA 5.0)

Genes assigned to this bin (1):
- AT4G32060 (calcium-binding EF hand family protein)

Identifier: 24.3.15.2
Parent bin: Solute transport > channels > MCU calcium uniporter complex
